3-deoxy-D-manno-octulosonate biosynthesis in Domibacillus epiphyticus

Class: Carbohydrate biosynthesis. Proteins placed by automatic annotation (unreviewed entries).

Sub-pathway: 3-deoxy-D-manno-octulosonate from D-ribulose 5-phosphate
Step 2 of 3: 3-deoxy-8-phosphooctulonate synthase (EC 2.5.1.55). Genes: kdsA (BTO28_14005, A0A1V2A5M8)
  D-arabinose 5-phosphate + phosphoenolpyruvate + H2O = 3-deoxy-alpha-D-manno-2-octulosonate-8-phosphate + phosphate [RHEA:14053]
